Pseudomonas sp. R3-56
=====================

Carbohydrate-active enzymes of this genome, by CAZy family (locus or protein name [GenBank protein]).
Taxonomy ID: 2817401
Lineage: cellular organisms; Bacteria; Pseudomonadati; Pseudomonadota; Gammaproteobacteria; Pseudomonadales; Pseudomonadaceae; Pseudomonas; unclassified Pseudomonas
Glycoside Hydrolases (GH) in 31 proteins; GlycosylTransferases (GT) in 46 proteins; Polysaccharide Lyases (PL) in 5 proteins; Carbohydrate Esterases (CE) in 4 proteins; Auxiliary Activitys (AA) in 1 proteins; Carbohydrate-Binding Modules (CBM) in 9 proteins

GH1 (1): J3P96_17850 [XXE51934.1]
GH3 (2): J3P96_21245 (BglX) [XXE48000.1]; J3P96_09840 (NagZ) [XXE51017.1]
GH13 (6): J3P96_13170 [XXE51652.1]; J3P96_10575 [XXE51159.1]; J3P96_13165 [XXE51651.1]; J3P96_15295 (TreS) [XXE46947.1]; J3P96_12060 [XXE51439.1]; J3P96_10580 (TreS) [XXE51160.1]
GH13+CBM20 (1): J3P96_19300 [XXE47638.1]
GH15 (1): J3P96_19490 [XXE47675.1]
GH19 (1): J3P96_06480 [XXE50393.1]
GH23 (5): J3P96_08895 [XXE50840.1]; J3P96_01500 [XXE49469.1]; J3P96_09775 [XXE51004.1]; J3P96_22515 (MltF) [XXE48244.1]; J3P96_09460 [XXE50944.1]
GH23+CBM50+CBM50 (1): J3P96_11370 [XXE51312.1]
GH31 (1): J3P96_03275 [XXE49799.1]
GH37 (1): J3P96_14900 (TreA) [XXE46872.1]
GH73 (1): J3P96_08195 (FlgJ) [XXE51836.1]
GH77 (1): J3P96_12065 (MalQ) [XXE51440.1]
GH102 (1): J3P96_02100 [XXE49585.1]
GH103 (2): J3P96_03775 (MltB) [XXE49891.1]; J3P96_03810 [XXE49897.1]
GH186 (2): J3P96_25710 [XXE48833.1]; J3P96_05820 [XXE50266.1]
GT1 (1): J3P96_16605 [XXE47158.1]
GT2 (12): J3P96_26870 (PgaC) [XXE49049.1]; J3P96_18825 [XXE47557.1]; J3P96_15480 [XXE46978.1]; J3P96_15440 [XXE51893.1]; J3P96_22390 [XXE48219.1]; J3P96_25420 [XXE48779.1]; J3P96_08770 [XXE50816.1]; J3P96_22700 (Alg8) [XXE51969.1]; J3P96_25230 [XXE48743.1]; J3P96_08215 [XXE50712.1]; J3P96_18820 [XXE47556.1]; J3P96_25705 (MdoH) [XXE48832.1]
GT2+GT2+GTnc (1): J3P96_08210 [XXE50711.1]
GT2+GT4 (1): J3P96_08285 [XXE50725.1]
GT4 (7): J3P96_23360 [XXE48399.1]; J3P96_22170 [XXE48178.1]; J3P96_17860 [XXE47377.1]; J3P96_03960 [XXE49925.1]; J3P96_18810 [XXE47554.1]; J3P96_25265 [XXE48750.1]; J3P96_03515 [XXE49844.1]
GT4+GT2 (1): J3P96_15470 [XXE46977.1]
GT5 (1): J3P96_12075 (GlgA) [XXE51442.1]
GT9 (2): J3P96_25275 (WaaF) [XXE48752.1]; J3P96_25270 (WaaC) [XXE48751.1]
GT19 (1): J3P96_06180 (LpxB) [XXE50336.1]
GT28 (1): J3P96_22850 (MurG) [XXE48305.1]
GT30 (1): J3P96_25160 (WaaA) [XXE48730.1]
GT35 (1): J3P96_25830 [XXE48856.1]
GT51 (3): J3P96_01810 (MtgA) [XXE49529.1]; J3P96_04645 (MrcB) [XXE50053.1]; J3P96_25555 [XXE51999.1]
GT104 (1): J3P96_08985 (EarP) [XXE50858.1]
GT119 (2): J3P96_03770 (RodA) [XXE51801.1]; J3P96_22855 (FtsW) [XXE51974.1]
GT121 (1): J3P96_25070 [XXE48712.1]
GTnc (4): J3P96_12380 [XXE51502.1]; J3P96_25215 [XXE48740.1]; J3P96_03555 [XXE49852.1]; J3P96_15510 [XXE46983.1]
GTnc+GT2 (1): J3P96_15450 [XXE51894.1]
PL5 (1): J3P96_22730 [XXE51971.1]
PL7 (4): J3P96_16450 [XXE47139.1]; J3P96_02185 [XXE49600.1]; J3P96_17905 [XXE47385.1]; J3P96_02180 [XXE49599.1]
CE4 (1): J3P96_20660 (PuuE) [XXE47888.1]
CE4+GH153 (1): J3P96_26875 (PgaB) [XXE49050.1]
CE9 (1): J3P96_22485 (NagA) [XXE48238.1]
CE11 (1): J3P96_22820 [XXE48299.1]
AA10 (1): J3P96_02460 (fragment) [XXE49651.1]
CBM48+GH13 (3): J3P96_10585 (GlgB) [XXE51161.1]; J3P96_12070 (TreZ) [XXE51441.1]; J3P96_12050 (GlgX) [XXE51437.1]
CBM50 (4): J3P96_06265 [XXE50352.1]; J3P96_00345 [XXE49246.1]; J3P96_25010 [XXE51996.1]; J3P96_26245 (LysM) [XXE48933.1]